Organism: Capsella grandiflora. PlantSEED functional roles with their genes and reactions; genes were assigned by protein similarity to curated Arabidopsis enzymes.

Cholinephosphate cytidylyltransferase (EC 2.7.7.15)
  genes: Cagra.1850s0014.1, Cagra.0352s0014.1
  CTP + H+ + Phosphocholine <=> PPi + CDPcholine
Diacylglycerol cholinephosphotransferase (EC 2.7.8.2)
  genes: Cagra.0417s0016.1, Cagra.3501s0148.1
  CDPcholine + 1,2-Diacyl-sn-glycerol <=> CMP + H+ + Lecithin
Phospholipase D (EC 3.1.4.4)
  genes: Cagra.1336s0004.1, Cagra.1110s0006.1, Cagra.4237s0011.1, Cagra.13389s0018.1, Cagra.7242s0003.1, Cagra.2236s0034.1, Cagra.5497s0011.1, Cagra.7717s0005.1, Cagra.1262s0020.1
  H2O + Lecithin <=> H+ + Choline + L-PHOSPHATIDATE
Phosphoethanolamine N-methyltransferase (EC 2.1.1.103)
  genes: Cagra.0456s0009.1, Cagra.2913s0001.1
  S-Adenosyl-L-methionine + Phosphoethanolamine <=> S-Adenosyl-homocysteine + H+ + N-Methylethanolamine phosphate
  S-Adenosyl-homocysteine + H+ + Phosphocholine => S-Adenosyl-L-methionine + Phosphodimethylethanolamine
  S-Adenosyl-L-methionine + N-Methylethanolamine phosphate <=> S-Adenosyl-homocysteine + H+ + Phosphodimethylethanolamine
L-Serine decarboxylase (EC 4.1.1.-)
  genes: Cagra.13847s0001.1
  L-Serine + H+ => CO2 + Aminoethanol
Ethanolamine kinase (EC 2.7.1.82)
  genes: Cagra.6925s0001.1
  ATP + Aminoethanol <=> ADP + H+ + Phosphoethanolamine

PlantSEED subsystem: Choline biosynthesis.
Class: Lipids
MetaCyc pathways covered: choline biosynthesis I; choline biosynthesis II; choline biosynthesis III